Organism: Franzmannia pantelleriensis. Proteins placed by automatic annotation (unreviewed entries).

Sub-pathway: S-adenosyl-L-methionine from L-methionine
Step 1 of 1: methionine adenosyltransferase (EC 2.5.1.6). Genes: metK (SAMN05192555_12029, A0A1G9W9J8)
  L-methionine + ATP + H2O = S-adenosyl-L-methionine + phosphate + diphosphate [RHEA:21080]

Pathway: S-adenosyl-L-methionine biosynthesis (amino-acid biosynthesis) in Franzmannia pantelleriensis.
